Membrane Metabolism in Vibrio mangrovi CECT 7927
Subsystem of EMBL GEMs Vibrio mangrovi CECT 7927, a genome-scale metabolic model of Vibrio mangrovi CECT 7927. It holds 10 reactions and 5 genes.
The model file names no subsystems; reactions are grouped by the subsystem or pathway that their identifiers have in BiGG, VMH, KEGG or MetaCyc, so a group may be only a fragment of its pathway.

reaction | equation | compartment | EC | gene rule | PMID
FASm220 | 3 H+ + (S)-Methylmalonyl-CoA + 2 NADPH + Arachidic acid -> CO2 + CoA + H2O + 2 NADP+ + Methyl behenic acid | cytosol | - | WP_087482171.1 | -
FASm240 | 3 H+ + (S)-Methylmalonyl-CoA + 2 NADPH + Methyl behenic acid -> CO2 + CoA + H2O + 2 NADP+ + Dimethyl lignoceric acid | cytosol | - | WP_087482171.1 | -
FASm260 | 3 H+ + (S)-Methylmalonyl-CoA + 2 NADPH + Dimethyl lignoceric acid -> CO2 + CoA + H2O + 2 NADP+ + Tri-methyl hexacosanoate | cytosol | - | WP_087482171.1 | -
FASm280 | 3 H+ + (S)-Methylmalonyl-CoA + 2 NADPH + Tri-methyl hexacosanoate -> CO2 + CoA + H2O + 2 NADP+ + Tetra-methyl octacosanoate | cytosol | - | WP_087482171.1 | -
PDIMAS | 2 H+ + 2 Tetra-methyl octacosanoate + Phthiocerol A -> 2 H2O + Phthiocerol dimycocerosate A (Mtb) | cytosol | - | WP_087482173.1 | -
ARACHTA | Acyl carrier protein + Arachidyl coenzyme A <-> CoA + Eicosanoyl-ACP (n-C20:0) | cytosol | - | - | -
PREPTHS | 14 H+ + 2 Malonyl-CoA + 2 (S)-Methylmalonyl-CoA + 10 NADPH + Eicosanoyl-ACP (n-C20:0) -> 2 CO2 + 4 CoA + 5 H2O + 10 NADP+ + Phthiocerol precursor bound ACP | cytosol | - | WP_087479230.1 and WP_087480206.1 and WP_087482171.1 | -
PREPHACPH | H2O + Phthiocerol precursor bound ACP -> Acyl carrier protein + H+ + Phthiocerol precursor | cytosol | - | WP_087479918.1 | -
PHTHDLS | H+ + Phthiocerol precursor -> CO2 + Phthiodolone | cytosol | - | - | -
PHTHS | S-Adenosyl-L-methionine + NADPH + Phthiodolone -> S-Adenosyl-L-homocysteine + NADP+ + Phthiocerol A | cytosol | - | - | -